Phosphate and sulfur in Sinosporangium album CPCC 201354
Subsystem of EMBL GEMs Sinosporangium album CPCC 201354, a genome-scale metabolic model of Sinosporangium album CPCC 201354. It holds 7 reactions and 1 gene.
The model file names no subsystems; reactions are grouped by the subsystem or pathway that their identifiers have in BiGG, VMH, KEGG or MetaCyc, so a group may be only a fragment of its pathway.

1. FMN dependent monooxygenase  ethanesulfonate (FDMO1)
   O2 + Ethanesulfonate + Flavin mononucleotide reduced => Acetaldehyde + FMN + H+ + H2O + Sulfite  (cytosol)
   Genes: WP_093168307.1

2. FmnRD dependent monooxygenase  methanesulfonate (FDMO_1)
   Methanesulfonate + O2 + Flavin mononucleotide reduced => Formaldehyde + FMN + H+ + H2O + Sulfite  (cytosol)
   Genes: WP_093168307.1

3. FMN dependent monooxygenase  butanesulfonate (FDMO2_1)
   O2 + Butanesulfonate + Flavin mononucleotide reduced => Butanal + FMN + H+ + H2O + Sulfite  (cytosol)
   Genes: WP_093168307.1

4. FMN dependent monooxygenase  hexanesulfonate (FDMO3_1)
   O2 + Flavin mononucleotide reduced + Hexanesulfonate => FMN + H+ + H2O + Sulfite + Hexanal  (cytosol)
   Genes: WP_093168307.1

5. FMN dependent monooxygenase  taurine (FDMO4_1)
   O2 + Taurine + Flavin mononucleotide reduced => FMN + H+ + H2O + Sulfite + Aminoacetaldehyde  (cytosol)
   Genes: WP_093168307.1

6. FMN dependent monooxygenase  sulfoacetate (FDMO5_1)
   O2 + Flavin mononucleotide reduced + Sulfoacetate => FMN + Glyoxylate + H+ + H2O + Sulfite  (cytosol)
   Genes: WP_093168307.1

7. FMN dependent monooxygenase  isethionate (FDMO6_1)
   O2 + Flavin mononucleotide reduced + Isethionate => FMN + Glycolaldehyde + H+ + H2O + Sulfite  (cytosol)
   Genes: WP_093168307.1